A KEGG organism pathway
Organism: Flavobacterium oreochromis (Prokaryotes > Bacteria > Bacteroidota > Flavobacterium)
Derived from the reference map by orthology, which does not show that the pathway is active here.

Reactions
* 1-Phosphatidyl-D-myo-inositol => Inositol 1-phosphate. 1-Phosphatidyl-D-myo-inositol + H2O <=> Inositol 1-phosphate + 1,2-Diacyl-sn-glycerol (R03332, EC 4.6.1.13). Catalysed by 1-phosphatidylinositol phosphodiesterase: JJC03_04000.
* Glycerone phosphate => D-Glyceraldehyde 3-phosphate. D-Glyceraldehyde 3-phosphate <=> Glycerone phosphate (R01015, EC 5.3.1.1). Catalysed by triosephosphate isomerase (TIM): JJC03_12020.

This pathway is Inositol phosphate metabolism - Flavobacterium oreochromis.
KEGG pathway foe00562
Class: Metabolism > Carbohydrate metabolism
